# FAK, PYK2, CRK, PAXILLIN

Organism: Rattus norvegicus
Modifications: Phosphate on Ptk2, Phosphate on Crk

## Regulation
Phosphatidylinositol 4-phosphate 3-kinase C2 domain-containing subunit gamma activates (+) FAK, PYK2, CRK, PAXILLIN
FAK, PYK2, CRK, PAXILLIN activates (+) Breast cancer anti-estrogen resistance protein 1

## Subunits
Protein-tyrosine kinase 2-beta (Ptk2b, UniProt Q63201), EC 2.7.10.2. Non-receptor protein-tyrosine kinase that regulates reorganization of the actin cytoskeleton, cell polarization, cell migration, adhesion, spreading and bone remodeling. Plays a role in the regulation of the humoral immune response, and is required for normal levels of marginal B-cells in the spleen and normal migration of splenic B-cells. Required for normal macrophage polarization and migration towards sites of inflammation. Regulates cytoskeleton rearrangement and cell spreading in T-cells, and contributes to the regulation of T-cell responses. Promotes osteoclastic bone resorption; this requires both PTK2B/PYK2 and SRC. May inhibit differentiation and activity of osteoprogenitor cells. Functions in signaling downstream of integrin and collagen receptors, immune receptors, G-protein coupled receptors (GPCR), cytokine, chemokine and growth factor receptors, and mediates responses to cellular stress. Forms multisubunit signaling complexes with SRC and SRC family members upon activation; this leads to the phosphorylation of additional tyrosine residues, creating binding sites for scaffold proteins, effectors and substrates. Regulates numerous signaling pathways. Promotes activation of phosphatidylinositol 3-kinase and of the AKT1 signaling cascade. Promotes activation of NOS3. Regulates production of the cellular messenger cGMP. Promotes activation of the MAP kinase signaling cascade, including activation of MAPK1/ERK2, MAPK3/ERK1 and MAPK8/JNK1. Promotes activation of Rho family GTPases, such as RHOA and RAC1. Recruits the ubiquitin ligase MDM2 to P53/TP53 in the nucleus, and thereby regulates P53/TP53 activity, P53/TP53 ubiquitination and proteasomal degradation. Acts as a scaffold, binding to both PDPK1 and SRC, thereby allowing SRC to phosphorylate PDPK1 at 'Tyr-9, 'Tyr-373', and 'Tyr-376' (By similarity). Promotes phosphorylation of NMDA receptors by SRC family members, and thereby contributes to the regulation of NMDA receptor ion channel activity and intracellular Ca(2+) levels. May also regulate potassium ion transport by phosphorylation of potassium channel subunits. Phosphorylates SRC; this increases SRC kinase activity. Phosphorylates ASAP1, NPHP1, KCNA2 and SHC1. Promotes phosphorylation of ASAP2, RHOU and PXN; this requires both SRC and PTK2/PYK2 (By similarity).
Focal adhesion kinase 1 (Ptk2, UniProt Q62900), EC 2.7.10.2. Non-receptor protein-tyrosine kinase that plays an essential role in regulating cell migration, adhesion, spreading, reorganization of the actin cytoskeleton, formation and disassembly of focal adhesions and cell protrusions, cell cycle progression, cell proliferation and apoptosis. Required for early embryonic development and placenta development. Required for embryonic angiogenesis, normal cardiomyocyte migration and proliferation, and normal heart development. Regulates axon growth and neuronal cell migration, axon branching and synapse formation; required for normal development of the nervous system. Plays a role in osteogenesis and differentiation of osteoblasts. Functions in integrin signal transduction, but also in signaling downstream of numerous growth factor receptors, G-protein coupled receptors (GPCR), EPHA2, netrin receptors and LDL receptors. Forms multisubunit signaling complexes with SRC and SRC family members upon activation; this leads to the phosphorylation of additional tyrosine residues, creating binding sites for scaffold proteins, effectors and substrates. Regulates numerous signaling pathways. Promotes activation of phosphatidylinositol 3-kinase and the AKT1 signaling cascade. Promotes activation of MAPK1/ERK2, MAPK3/ERK1 and the MAP kinase signaling cascade. Promotes localized and transient activation of guanine nucleotide exchange factors (GEFs) and GTPase-activating proteins (GAPs), and thereby modulates the activity of Rho family GTPases. Signaling via CAS family members mediates activation of RAC1. Recruits the ubiquitin ligase MDM2 to P53/TP53 in the nucleus, and thereby regulates P53/TP53 activity, P53/TP53 ubiquitination and proteasomal degradation. Phosphorylates SRC; this increases SRC kinase activity. Phosphorylates ACTN1, ARHGEF7, GRB7, RET and WASL. Promotes phosphorylation of PXN and STAT1; most likely PXN and STAT1 are phosphorylated by a SRC family kinase that is recruited to autophosphorylated PTK2/FAK1, rather than by PTK2/FAK1 itself. Promotes phosphorylation of BCAR1; GIT2 and SHC1; this requires both SRC and PTK2/FAK1. Promotes phosphorylation of BMX and PIK3R1. Isoform 2 (FRNK) does not contain a kinase domain and inhibits PTK2/FAK1 phosphorylation and signaling. Its enhanced expression can attenuate the nuclear accumulation of LPXN and limit its ability to enhance serum response factor (SRF)-dependent gene transcription (By similarity).
Paxillin (Pxn, UniProt Q66H76). Cytoskeletal protein involved in actin-membrane attachment at sites of cell adhesion to the extracellular matrix (focal adhesion).
Adapter molecule crk (Crk, UniProt Q63768). Isoform Crk-II: Regulates cell adhesion, spreading and migration. Mediates attachment-induced MAPK8 activation, membrane ruffling and cell motility in a Rac-dependent manner. Involved in phagocytosis of apoptotic cells and cell motility via its interaction with DOCK1 and DOCK4. May regulate the EFNA5-EPHA3 signaling.